(R)-pantothenate biosynthesis in Paracoccus lichenicola

Class: Cofactor biosynthesis. Proteins placed by automatic annotation (unreviewed entries).

Sub-pathway: (R)-pantoate from 3-methyl-2-oxobutanoate
Step 1 of 2: 3-methyl-2-oxobutanoate hydroxymethyltransferase (EC 2.1.2.11). Genes: panB (GIY56_00040, A0A6L6HHP6)
  (6R)-5,10-methylene-5,6,7,8-tetrahydrofolate + 3-methyl-2-oxobutanoate + H2O = 2-dehydropantoate + (6S)-5,6,7,8-tetrahydrofolate [RHEA:11824]

Sub-pathway: (R)-pantothenate from (R)-pantoate and beta-alanine
Step 1 of 1: pantoate--beta-alanine ligase (AMP-forming) (EC 6.3.2.1). Genes: panC (GIY56_00035, A0A6L6HKV0)
  (R)-pantoate + beta-alanine + ATP = (R)-pantothenate + AMP + diphosphate + H(+) [RHEA:10912]
